L-proline biosynthesis in Aliidiomarina shirensis

Class: Amino-acid biosynthesis. Proteins placed by automatic annotation (unreviewed entries).

Sub-pathway: L-glutamate 5-semialdehyde from L-glutamate
Step 1 of 2: glutamate 5-kinase (EC 2.7.2.11). Genes: proB (CWE13_12265, A0A432WKU5)
  L-glutamate + ATP = L-glutamyl 5-phosphate + ADP [RHEA:14877]
Step 2 of 2: glutamate-5-semialdehyde dehydrogenase (EC 1.2.1.41). Genes: proA (CWE13_12270, A0A432WKU8)
  L-glutamate 5-semialdehyde + phosphate + NADP(+) = L-glutamyl 5-phosphate + NADPH + H(+) [RHEA:19541]

Sub-pathway: L-proline from L-glutamate 5-semialdehyde
Step 1 of 1: pyrroline-5-carboxylate reductase (EC 1.5.1.2). Genes: proC (CWE13_12220, A0A432WKP7)
  L-proline + NAD(+) = (S)-1-pyrroline-5-carboxylate + NADH + 2 H(+) [RHEA:14105]
  L-proline + NADP(+) = (S)-1-pyrroline-5-carboxylate + NADPH + 2 H(+) [RHEA:14109]
